Organism: Gorilla gorilla gorilla. Proteins placed by automatic annotation (unreviewed entries).

Sub-pathway: thiamine diphosphate from thiamine
Step 1 of 1. Genes: TPK1 (G3QVB4)
  thiamine + UTP = thiamine diphosphate + UMP + H(+) [RHEA:79423]

Not placed at a step:
Other members. Genes: TPK1 (A0A2I2YPU0)

Pathway: thiamine diphosphate biosynthesis (cofactor biosynthesis) in Gorilla gorilla gorilla.
